Organism: Sphingobium fluviale. Proteins placed by automatic annotation (unreviewed entries).

Member: phosphatidylglycerol--prolipoprotein diacylglyceryl transferase (EC 2.5.1.145). Genes: lgt (EQG66_08580, A0A4V1N3I3)
  L-cysteinyl-[prolipoprotein] + a 1,2-diacyl-sn-glycero-3-phospho-(1'-sn-glycerol) = an S-1,2-diacyl-sn-glyceryl-L-cysteinyl-[prolipoprotein] + sn-glycerol 1-phosphate + H(+) [RHEA:56712]

Pathway: lipoprotein biosynthesis (diacylglyceryl transfer) (protein modification) in Sphingobium fluviale.
